Alanine, aspartate and glutamate metabolism - Sphingobacterium spiritivorum
KEGG pathway sspi00250
Organism: Sphingobacterium spiritivorum (Prokaryotes > Bacteria > Bacteroidota > Sphingobacterium)
The steps and any description are KEGG's general ones. This genome's genes are matched to them by orthology.
Class: Metabolism > Amino acid metabolism

## Reactions
Succinate semialdehyde => Succinate. Succinate semialdehyde + NAD+ + H2O <=> Succinate + NADH + H+ (R00713, EC 1.2.1.16). Catalysed by succinate-semialdehyde dehydrogenase / glutarate-semialdehyde dehydrogenase: I6J01_04035.
Succinate semialdehyde => Succinate. Succinate semialdehyde + NADP+ + H2O <=> Succinate + NADPH + H+ (R00714, EC 1.2.1.16, 1.2.1.79). Catalysed by succinate-semialdehyde dehydrogenase / glutarate-semialdehyde dehydrogenase: I6J01_04035.
L-Glutamate <=> Ammonia + 2-Oxoglutarate. L-Glutamate + NAD+ + H2O <=> 2-Oxoglutarate + Ammonia + NADH + H+ (R00243, EC 1.4.1.3). Catalysed by glutamate dehydrogenase (NAD(P)+): I6J01_19605.
L-Glutamate <=> Ammonia + 2-Oxoglutarate. L-Glutamate + NADP+ + H2O <=> 2-Oxoglutarate + Ammonia + NADPH + H+ (R00248, EC 1.4.1.13, 1.4.1.3, 1.4.1.4). Catalysed by glutamate dehydrogenase (NAD(P)+): I6J01_19605; glutamate dehydrogenase (NADP+): gdhA (I6J01_00580); glutamate synthase (NADPH) large chain: gltB (I6J01_11690); glutamate synthase (NADPH) small chain: I6J01_11685.
L-Glutamine + 2-Oxoglutarate => L-Glutamate. 2 L-Glutamate + NADP+ <=> L-Glutamine + 2-Oxoglutarate + NADPH + H+ (R00114, EC 1.4.1.13). Catalysed by glutamate synthase (NADPH) large chain: gltB; glutamate synthase (NADPH) small chain: I6J01_11685.
L-Glutamate => L-Glutamine. ATP + L-Glutamate + Ammonia <=> ADP + Orthophosphate + L-Glutamine (R00253, EC 6.3.1.2). Catalysed by glutamine synthetase: I6J01_15605.
L-Glutamine => Ammonia + L-Glutamate. L-Glutamine + H2O <=> L-Glutamate + Ammonia (R00256, EC 3.5.1.2, 6.3.5.5). Catalysed by glutaminase: glsA (I6J01_17130); carbamoyl-phosphate synthase large subunit: carB (I6J01_06085); carbamoyl-phosphate synthase small subunit: carA (I6J01_01580).
L-Glutamine => Carbamoyl phosphate. 2 ATP + L-Glutamine + HCO3- + H2O <=> 2 ADP + Orthophosphate + L-Glutamate + Carbamoyl phosphate (R00575, EC 6.3.5.5). Catalysed by carbamoyl-phosphate synthase large subunit: carB; carbamoyl-phosphate synthase small subunit: carA.
2-Oxoglutaramate => 2-Oxoglutarate. 2-Oxoglutaramate + H2O <=> 2-Oxoglutarate + Ammonia (R00269, EC 3.5.1.3). Catalysed by omega-amidase: I6J01_05315.
L-Glutamine => D-Glucosamine 6-phosphate. L-Glutamine + D-Fructose 6-phosphate <=> L-Glutamate + D-Glucosamine 6-phosphate (R00768, EC 2.6.1.16). Catalysed by glutamine---fructose-6-phosphate transaminase (isomerizing): glmS (I6J01_14770).
L-Glutamine => 5-Phosphoribosylamine. 5-Phosphoribosylamine + Diphosphate + L-Glutamate <=> L-Glutamine + 5-Phospho-alpha-D-ribose 1-diphosphate + H2O (R01072, EC 2.4.2.14). Catalysed by amidophosphoribosyltransferase: I6J01_15475.
(S)-1-Pyrroline-5-carboxylate <=> L-Glutamate. (S)-1-Pyrroline-5-carboxylate + NAD+ + 2 H2O <=> L-Glutamate + NADH + H+ (R00707, EC 1.2.1.88). Catalysed by 1-pyrroline-5-carboxylate dehydrogenase: pruA (I6J01_10745).
(S)-1-Pyrroline-5-carboxylate <=> L-Glutamate. (S)-1-Pyrroline-5-carboxylate + NADP+ + 2 H2O <=> L-Glutamate + NADPH + H+ (R00708, EC 1.2.1.88). Catalysed by 1-pyrroline-5-carboxylate dehydrogenase: pruA.
Pyruvate => L-Alanine. L-Alanine + NAD+ + H2O <=> Pyruvate + Ammonia + NADH + H+ (R00396, EC 1.4.1.1). Catalysed by alanine dehydrogenase: I6J01_10005.
2-Oxosuccinamate => Oxaloacetate. 2-Oxosuccinamate + H2O <=> Oxaloacetate + Ammonia (R00348, EC 3.5.1.3). Catalysed by omega-amidase: I6J01_05315.
L-Aspartate <=> Oxaloacetate. L-Aspartate + 2-Oxoglutarate <=> Oxaloacetate + L-Glutamate (R00355, EC 2.6.1.1). Catalysed by aspartate aminotransferase: I6J01_15760, I6J01_16095.
L-Aspartate => Oxaloacetate. L-Aspartate + H2O + Oxygen <=> Oxaloacetate + Ammonia + Hydrogen peroxide (R00357, EC 1.4.3.16). Catalysed by L-aspartate oxidase: nadB (I6J01_08125).
L-Aspartate => L-Asparagine. ATP + L-Aspartate + Ammonia <=> AMP + Diphosphate + L-Asparagine (R00483, EC 6.3.1.1). Catalysed by aspartate--ammonia ligase: I6J01_15485.
L-Asparagine => L-Aspartate. L-Asparagine + H2O <=> L-Aspartate + Ammonia (R00485, EC 3.5.1.1). Catalysed by L-asparaginase: I6J01_05010; L-asparaginase / beta-aspartyl-peptidase: I6J01_02125.
L-Aspartate <=> D-Aspartate (R00491, EC 5.1.1.13). Catalysed by aspartate racemase: I6J01_08805.
L-Aspartate <=> L-Asparagine. ATP + L-Aspartate + L-Glutamine + H2O <=> AMP + Diphosphate + L-Asparagine + L-Glutamate (R00578, EC 6.3.5.4). Catalysed by asparagine synthase (glutamine-hydrolysing): asnB (I6J01_01360), asnB (I6J01_09275).
L-Aspartate => N6-(1,2-Dicarboxyethyl)-AMP. GTP + IMP + L-Aspartate <=> GDP + Orthophosphate + N6-(1,2-Dicarboxyethyl)-AMP (R01135, EC 6.3.4.4). Catalysed by adenylosuccinate synthase: I6J01_19465.
N6-(1,2-Dicarboxyethyl)-AMP => Fumarate. N6-(1,2-Dicarboxyethyl)-AMP <=> Fumarate + AMP (R01083, EC 4.3.2.2). Catalysed by adenylosuccinate lyase: purB (I6J01_03250).
L-Aspartate => N-Carbamoyl-L-aspartate. Carbamoyl phosphate + L-Aspartate <=> Orthophosphate + N-Carbamoyl-L-aspartate (R01397, EC 2.1.3.2). Catalysed by aspartate carbamoyltransferase catalytic subunit: I6J01_05050.
L-Aspartate => N-(L-Arginino)succinate. ATP + L-Citrulline + L-Aspartate <=> AMP + Diphosphate + N-(L-Arginino)succinate (R01954, EC 6.3.4.5). Catalysed by argininosuccinate synthase: argG (I6J01_10790).
N-(L-Arginino)succinate => Fumarate. N-(L-Arginino)succinate <=> Fumarate + L-Arginine (R01086, EC 4.3.2.1). Catalysed by argininosuccinate lyase: argH (I6J01_10895).
